Malus sylvestris (part 5 of 5)

CE8
  DRMASY87EN2_LOCUS33153 [CAO1514743.1]
CE11
  DRMASY87EN1_LOCUS8076 [CAO1472059.1]
  DRMASY87EN2_LOCUS7959 [CAO1463832.1]
CE13
  DRMASY87EN1_LOCUS7451 [CAO1470874.1]
  DRMASY87EN2_LOCUS1375 (fragment) [CAO1453192.1]
  DRMASY87EN1_LOCUS32768 [CAO1519308.1]
  DRMASY87EN2_LOCUS34299 [CAO1517034.1]
  DRMASY87EN1_LOCUS24682 [CAO1504873.1]
  DRMASY87EN2_LOCUS24043 [CAO1496052.1]
  DRMASY87EN1_LOCUS35099 [CAO1521639.1]
  DRMASY87EN2_LOCUS27464 [CAO1503008.1]
  DRMASY87EN2_LOCUS24410 [CAO1496786.1]
  DRMASY87EN1_LOCUS34684 [CAO1521224.1]
  DRMASY87EN2_LOCUS8809 [CAO1464980.1]
  DRMASY87EN1_LOCUS7087 [CAO1470252.1]
  DRMASY87EN2_LOCUS24412 [CAO1496790.1]
  DRMASY87EN1_LOCUS8943 [CAO1473793.1]
  DRMASY87EN2_LOCUS34740 [CAO1517910.1]
  DRMASY87EN2_LOCUS24411 [CAO1496788.1]
  DRMASY87EN1_LOCUS7450 [CAO1470873.1]
  DRMASY87EN1_LOCUS24296 [CAO1504101.1]
  DRMASY87EN2_LOCUS30751 [CAO1509634.1]
  DRMASY87EN2_LOCUS6963 [CAO1461283.1]
  DRMASY87EN1_LOCUS27725 [CAO1510764.1]
  DRMASY87EN2_LOCUS32411 [CAO1513103.1]
  DRMASY87EN1_LOCUS24681 [CAO1504871.1]
  DRMASY87EN2_LOCUS24045 [CAO1496056.1]
  DRMASY87EN1_LOCUS31083 [CAO1517318.1]
  DRMASY87EN1_LOCUS1465 (fragment) [CAO1459272.1]
  DRMASY87EN2_LOCUS7334 [CAO1462025.1]
  DRMASY87EN2_LOCUS15910 [CAO1479518.1]
  DRMASY87EN1_LOCUS32770 [CAO1519310.1]
  DRMASY87EN1_LOCUS24299 (fragment) [CAO1504107.1]
  DRMASY87EN1_LOCUS24680 [CAO1504869.1]
  DRMASY87EN1_LOCUS16127 [CAO1487883.1]
CE13+CE13
  DRMASY87EN1_LOCUS24298 [CAO1504105.1]
CEnc+CEnc
  DRMASY87EN2_LOCUS12218 [CAO1472118.1]
AA1
  DRMASY87EN1_LOCUS24428 [CAO1504367.1]
  DRMASY87EN1_LOCUS30694 [CAO1516541.1]
  DRMASY87EN1_LOCUS24394 [CAO1504297.1]
  DRMASY87EN1_LOCUS25415 [CAO1506287.1]
  DRMASY87EN1_LOCUS7212 [CAO1470502.1]
  DRMASY87EN2_LOCUS2134 [CAO1453951.1]
  DRMASY87EN1_LOCUS22093 [CAO1500001.1]
  DRMASY87EN2_LOCUS30461 [CAO1509055.1]
  DRMASY87EN2_LOCUS20837 [CAO1489634.1]
  DRMASY87EN2_LOCUS4291 [CAO1456108.1]
  DRMASY87EN2_LOCUS15979 [CAO1479597.1]
  DRMASY87EN1_LOCUS1711 [CAO1459518.1]
  DRMASY87EN1_LOCUS14854 [CAO1485082.1]
  DRMASY87EN1_LOCUS1710 (fragment) [CAO1459517.1]
  DRMASY87EN2_LOCUS21844 [CAO1491669.1]
  DRMASY87EN1_LOCUS7116 [CAO1470310.1]
  DRMASY87EN2_LOCUS29991 [CAO1508114.1]
  DRMASY87EN2_LOCUS6991 [CAO1461339.1]
  DRMASY87EN1_LOCUS1160 [CAO1458944.1]
  DRMASY87EN2_LOCUS20840 [CAO1489640.1]
  DRMASY87EN2_LOCUS1625 [CAO1453442.1]
  DRMASY87EN1_LOCUS13770 [CAO1482914.1]
  DRMASY87EN2_LOCUS6994 [CAO1461345.1]
  DRMASY87EN1_LOCUS1998 [CAO1460228.1]
  DRMASY87EN2_LOCUS24178 [CAO1496322.1]
  DRMASY87EN2_LOCUS1624 (fragment) [CAO1453441.1]
  DRMASY87EN2_LOCUS1626 [CAO1453443.1]
  DRMASY87EN2_LOCUS7095 [CAO1461547.1]
  DRMASY87EN2_LOCUS7064 [CAO1461485.1]
  DRMASY87EN2_LOCUS11518 [CAO1470547.1]
  DRMASY87EN2_LOCUS1899 (fragment) [CAO1453716.1]
  DRMASY87EN1_LOCUS24320 [CAO1504149.1]
  DRMASY87EN1_LOCUS7113 [CAO1470304.1]
  DRMASY87EN1_LOCUS30783 [CAO1516719.1]
  DRMASY87EN1_LOCUS4781 [CAO1465789.1]
  DRMASY87EN2_LOCUS4526 [CAO1456343.1]
  DRMASY87EN1_LOCUS29232 [CAO1513770.1]
  DRMASY87EN1_LOCUS20265 [CAO1496153.1]
  DRMASY87EN1_LOCUS1712 [CAO1459519.1]
  DRMASY87EN2_LOCUS24071 [CAO1496108.1]
  DRMASY87EN1_LOCUS13773 [CAO1482920.1]
  DRMASY87EN2_LOCUS4444 [CAO1456261.1]
  DRMASY87EN2_LOCUS21725 [CAO1491431.1]
  DRMASY87EN1_LOCUS21064 [CAO1497740.1]
  DRMASY87EN1_LOCUS24395 [CAO1504299.1]
  DRMASY87EN1_LOCUS2228 [CAO1460688.1]
  DRMASY87EN1_LOCUS24323 [CAO1504155.1]
  DRMASY87EN1_LOCUS31340 [CAO1517832.1]
  DRMASY87EN1_LOCUS11701 [CAO1478884.1]
  DRMASY87EN2_LOCUS25385 [CAO1498617.1]
  DRMASY87EN1_LOCUS4574 [CAO1465375.1]
  DRMASY87EN2_LOCUS13584 [CAO1474850.1]
  DRMASY87EN1_LOCUS16197 [CAO1488023.1]
  DRMASY87EN2_LOCUS4657 [CAO1456474.1]
  DRMASY87EN2_LOCUS14648 [CAO1476456.1]
  DRMASY87EN2_LOCUS30378 [CAO1508888.1]
  DRMASY87EN2_LOCUS24146 [CAO1496258.1]
  DRMASY87EN2_LOCUS21658 [CAO1491297.1]
  DRMASY87EN1_LOCUS21068 [CAO1497744.1]
  DRMASY87EN2_LOCUS30462 [CAO1509057.1]
  DRMASY87EN1_LOCUS4651 [CAO1465529.1]
  DRMASY87EN2_LOCUS24145 [CAO1496256.1]
  DRMASY87EN2_LOCUS28926 [CAO1505872.1]
  DRMASY87EN2_LOCUS21845 [CAO1491671.1]
  DRMASY87EN2_LOCUS13588 [CAO1474858.1]
  DRMASY87EN1_LOCUS21771 [CAO1499356.1]
  DRMASY87EN1_LOCUS4424 [CAO1465075.1]
  DRMASY87EN1_LOCUS31336 [CAO1517824.1]
  DRMASY87EN2_LOCUS7070 [CAO1461497.1]
  DRMASY87EN2_LOCUS20078 [CAO1488116.1]
  DRMASY87EN2_LOCUS21520 [CAO1491021.1]
AA1+AA1
  DRMASY87EN1_LOCUS1999 [CAO1460230.1]
  DRMASY87EN2_LOCUS25152 [CAO1498384.1]
  DRMASY87EN1_LOCUS2000 (fragment) [CAO1460232.1]
AA1+AA1+AA1
  DRMASY87EN2_LOCUS1898 [CAO1453715.1]
AA2
  DRMASY87EN1_LOCUS22107 [CAO1500029.1]
  DRMASY87EN1_LOCUS32461 [CAO1519001.1]
  DRMASY87EN1_LOCUS32384 (fragment) [CAO1518924.1]
  DRMASY87EN2_LOCUS21857 [CAO1491695.1]
  DRMASY87EN2_LOCUS13468 [CAO1474618.1]
  DRMASY87EN1_LOCUS13662 [CAO1482698.1]
  DRMASY87EN2_LOCUS23955 [CAO1495876.1]
  DRMASY87EN1_LOCUS26051 [CAO1507560.1]
  DRMASY87EN1_LOCUS14399 [CAO1484172.1]
  DRMASY87EN1_LOCUS20141 [CAO1495905.1]
  DRMASY87EN1_LOCUS24203 [CAO1503916.1]
  DRMASY87EN2_LOCUS13469 [CAO1474620.1]
  DRMASY87EN2_LOCUS6862 [CAO1461081.1]
  DRMASY87EN2_LOCUS32115 [CAO1512510.1]
  DRMASY87EN1_LOCUS13663 [CAO1482700.1]
  DRMASY87EN2_LOCUS19946 [CAO1487852.1]
  DRMASY87EN1_LOCUS6990 [CAO1470058.1]
  DRMASY87EN2_LOCUS12561 [CAO1472804.1]
AA3
  DRMASY87EN2_LOCUS4553 [CAO1456370.1]
  DRMASY87EN2_LOCUS21747 [CAO1491475.1]
  DRMASY87EN1_LOCUS9872 [CAO1475651.1]
  DRMASY87EN1_LOCUS15640 [CAO1486909.1]
  DRMASY87EN2_LOCUS9692 [CAO1466746.1]
  DRMASY87EN1_LOCUS1401 [CAO1459208.1]
  DRMASY87EN1_LOCUS21994 [CAO1499802.1]
  DRMASY87EN1_LOCUS15639 [CAO1486907.1]
  DRMASY87EN2_LOCUS18139 [CAO1484493.1]
  DRMASY87EN2_LOCUS23729 [CAO1495424.1]
  DRMASY87EN2_LOCUS4555 [CAO1456372.1]
  DRMASY87EN1_LOCUS31006 (fragment) [CAO1517165.1]
  DRMASY87EN2_LOCUS15434 [CAO1478975.1]
  DRMASY87EN1_LOCUS18344 [CAO1492296.1]
  DRMASY87EN1_LOCUS15805 (fragment) [CAO1487239.1]
  DRMASY87EN1_LOCUS23973 [CAO1503455.1]
  DRMASY87EN2_LOCUS30682 (fragment) [CAO1509496.1]
  DRMASY87EN2_LOCUS8339 (fragment) [CAO1464212.1]
  DRMASY87EN2_LOCUS1309 [CAO1453126.1]
  DRMASY87EN1_LOCUS8469 (fragment) [CAO1472845.1]
  DRMASY87EN1_LOCUS4677 [CAO1465581.1]
  DRMASY87EN2_LOCUS4554 [CAO1456371.1]
  DRMASY87EN1_LOCUS4678 [CAO1465583.1]
  DRMASY87EN2_LOCUS16912 [CAO1481463.1]
  DRMASY87EN2_LOCUS33828 [CAO1516092.1]
AA5
  DRMASY87EN1_LOCUS8596 [CAO1473099.1]
  DRMASY87EN2_LOCUS11753 [CAO1471473.1]
  DRMASY87EN2_LOCUS8400 [CAO1464273.1]
  DRMASY87EN2_LOCUS12165 (fragment) [CAO1472012.1]
  DRMASY87EN2_LOCUS24115 [CAO1496196.1]
  DRMASY87EN1_LOCUS8532 [CAO1472971.1]
  DRMASY87EN1_LOCUS13278 [CAO1482179.1]
  DRMASY87EN2_LOCUS11754 [CAO1471474.1]
  DRMASY87EN1_LOCUS11937 [CAO1479824.1]
  DRMASY87EN1_LOCUS11936 [CAO1479822.1]
  DRMASY87EN2_LOCUS11025 [CAO1469561.1]
  DRMASY87EN2_LOCUS12351 [CAO1472384.1]
  DRMASY87EN1_LOCUS15700 [CAO1487029.1]
  DRMASY87EN1_LOCUS10079 (fragment) [CAO1476609.1]
  DRMASY87EN1_LOCUS31942 [CAO1518482.1]
  DRMASY87EN1_LOCUS12543 (fragment) [CAO1481036.1]
  DRMASY87EN1_LOCUS31510 [CAO1518050.1]
  DRMASY87EN1_LOCUS12545 (fragment) [CAO1481040.1]
  DRMASY87EN2_LOCUS31176 [CAO1510628.1]
  DRMASY87EN2_LOCUS8462 [CAO1464335.1]
  DRMASY87EN1_LOCUS11939 [CAO1479828.1]
  DRMASY87EN2_LOCUS11752 [CAO1471472.1]
  DRMASY87EN2_LOCUS7600 [CAO1462557.1]
  DRMASY87EN2_LOCUS19509 [CAO1486978.1]
  DRMASY87EN1_LOCUS11213 [CAO1477908.1]
  DRMASY87EN2_LOCUS9885 (fragment) [CAO1467825.1]
  DRMASY87EN2_LOCUS13087 [CAO1473856.1]
  DRMASY87EN2_LOCUS11755 (fragment) [CAO1471475.1]
  DRMASY87EN2_LOCUS31612 (fragment) [CAO1511504.1]
  DRMASY87EN2_LOCUS15496 [CAO1479099.1]
  DRMASY87EN1_LOCUS24368 [CAO1504245.1]
  DRMASY87EN1_LOCUS19724 [CAO1495071.1]
  DRMASY87EN1_LOCUS11938 [CAO1479826.1]
  DRMASY87EN1_LOCUS7721 [CAO1471144.1]
AA6
  DRMASY87EN1_LOCUS2273 [CAO1460778.1]
  DRMASY87EN1_LOCUS20321 [CAO1496265.1]
  DRMASY87EN2_LOCUS5401 [CAO1457767.1]
  DRMASY87EN2_LOCUS21626 [CAO1491233.1]
  DRMASY87EN1_LOCUS27408 [CAO1510241.1]
  DRMASY87EN1_LOCUS3836 [CAO1463431.1]
  DRMASY87EN2_LOCUS3717 [CAO1455534.1]
  DRMASY87EN2_LOCUS2182 [CAO1453999.1]
  DRMASY87EN2_LOCUS22608 [CAO1493197.1]
  DRMASY87EN1_LOCUS13824 [CAO1483022.1]
  DRMASY87EN2_LOCUS27146 [CAO1502068.1]
  DRMASY87EN1_LOCUS22849 [CAO1501511.1]
  DRMASY87EN2_LOCUS20134 [CAO1488228.1]
  DRMASY87EN2_LOCUS13634 [CAO1474950.1]
  DRMASY87EN1_LOCUS21879 [CAO1499572.1]
  DRMASY87EN1_LOCUS5529 [CAO1467150.1]
AAnc
  DRMASY87EN1_LOCUS20380 [CAO1496383.1]
  DRMASY87EN1_LOCUS1323 [CAO1459130.1]
  DRMASY87EN1_LOCUS21440 [CAO1498694.1]
  DRMASY87EN1_LOCUS26719 [CAO1508895.1]
  DRMASY87EN1_LOCUS20379 [CAO1496381.1]
  DRMASY87EN1_LOCUS30381 [CAO1515914.1]
  DRMASY87EN2_LOCUS27806 [CAO1503690.1]
  DRMASY87EN2_LOCUS26213 [CAO1500200.1]
  DRMASY87EN1_LOCUS33883 [CAO1520423.1]
  DRMASY87EN1_LOCUS30382 [CAO1515916.1]
  DRMASY87EN2_LOCUS2533 [CAO1454350.1]
  DRMASY87EN1_LOCUS5172 [CAO1466571.1]
  DRMASY87EN2_LOCUS25984 [CAO1499743.1]
  DRMASY87EN1_LOCUS2976 [CAO1462184.1]
  DRMASY87EN1_LOCUS4082 [CAO1464391.1]
  DRMASY87EN1_LOCUS26260 [CAO1507977.1]
  DRMASY87EN2_LOCUS20198 [CAO1488356.1]
  DRMASY87EN2_LOCUS14036 [CAO1475754.1]
  DRMASY87EN1_LOCUS27497 [CAO1510330.1]
  DRMASY87EN2_LOCUS13695 [CAO1475072.1]
  DRMASY87EN2_LOCUS26427 [CAO1500629.1]
  DRMASY87EN2_LOCUS34070 [CAO1516576.1]
  DRMASY87EN2_LOCUS663 [CAO1452480.1]
  DRMASY87EN1_LOCUS34465 [CAO1521005.1]
  DRMASY87EN1_LOCUS26724 [CAO1508905.1]
  DRMASY87EN2_LOCUS30627 [CAO1509386.1]
  DRMASY87EN1_LOCUS3936 [CAO1463531.1]
  DRMASY87EN2_LOCUS23815 [CAO1495596.1]
  DRMASY87EN1_LOCUS18054 [CAO1491716.1]
  DRMASY87EN1_LOCUS21995 [CAO1499804.1]
  DRMASY87EN1_LOCUS14252 [CAO1483878.1]
  DRMASY87EN1_LOCUS30949 [CAO1517051.1]
  DRMASY87EN2_LOCUS9379 [CAO1466120.1]
  DRMASY87EN2_LOCUS21189 [CAO1490359.1]
  DRMASY87EN2_LOCUS3819 [CAO1455636.1]
  DRMASY87EN2_LOCUS3965 [CAO1455782.1]
  DRMASY87EN2_LOCUS15435 [CAO1478977.1]
  DRMASY87EN2_LOCUS1230 [CAO1453047.1]
  DRMASY87EN1_LOCUS15641 [CAO1486911.1]
  DRMASY87EN2_LOCUS27233 [CAO1502242.1]
  DRMASY87EN2_LOCUS17857 [CAO1483929.1]
  DRMASY87EN1_LOCUS21993 [CAO1499800.1]
  DRMASY87EN2_LOCUS2866 [CAO1454683.1]
  DRMASY87EN1_LOCUS26497 [CAO1508451.1]
  DRMASY87EN1_LOCUS13890 [CAO1483154.1]
CBM4+GH51
  DRMASY87EN1_LOCUS6790 [CAO1469658.1]
CBM13+CBM13
  DRMASY87EN1_LOCUS32028 [CAO1518568.1]
  DRMASY87EN2_LOCUS31693 [CAO1511667.1]
CBM18+GH19
  DRMASY87EN2_LOCUS23560 [CAO1495086.1]
  DRMASY87EN1_LOCUS13613 [CAO1482600.1]
  DRMASY87EN2_LOCUS23561 [CAO1495088.1]
  DRMASY87EN2_LOCUS19890 [CAO1487740.1]
  DRMASY87EN1_LOCUS23811 [CAO1503131.1]
  DRMASY87EN1_LOCUS23809 [CAO1503127.1]
  DRMASY87EN1_LOCUS20086 [CAO1495795.1]
  DRMASY87EN2_LOCUS13419 [CAO1474520.1]
  DRMASY87EN2_LOCUS23562 [CAO1495090.1]
CBM20
  DRMASY87EN2_LOCUS23395 [CAO1494756.1]
  DRMASY87EN2_LOCUS7112 [CAO1461581.1]
  DRMASY87EN1_LOCUS23643 [CAO1502807.1]
  DRMASY87EN2_LOCUS24193 [CAO1496352.1]
  DRMASY87EN2_LOCUS4417 [CAO1456234.1]
  DRMASY87EN1_LOCUS24445 [CAO1504400.1]
CBM20+CBM20
  DRMASY87EN1_LOCUS7229 [CAO1470536.1]
CBM20+CBM20+GH77
  DRMASY87EN1_LOCUS6783 [CAO1469644.1]
  DRMASY87EN2_LOCUS6666 [CAO1460689.1]
CBM22+GH10
  DRMASY87EN2_LOCUS2372 (fragment) [CAO1454189.1]
CBM43
  DRMASY87EN2_LOCUS15955 (fragment) [CAO1479563.1]
  DRMASY87EN1_LOCUS29028 [CAO1513364.1]
  DRMASY87EN1_LOCUS26751 [CAO1508959.1]
  DRMASY87EN1_LOCUS19308 (fragment) [CAO1494224.1]
  DRMASY87EN2_LOCUS27325 [CAO1502426.1]
  DRMASY87EN2_LOCUS23281 [CAO1494528.1]
  DRMASY87EN2_LOCUS8270 [CAO1464143.1]
  DRMASY87EN1_LOCUS4031 [CAO1463629.1]
  DRMASY87EN1_LOCUS34175 [CAO1520715.1]
  DRMASY87EN2_LOCUS3409 [CAO1455226.1]
  DRMASY87EN1_LOCUS3440 [CAO1463035.1]
  DRMASY87EN1_LOCUS7466 [CAO1470889.1]
  DRMASY87EN2_LOCUS26837 [CAO1501450.1]
  DRMASY87EN2_LOCUS15348 [CAO1478803.1]
  DRMASY87EN2_LOCUS24424 [CAO1496814.1]
  DRMASY87EN2_LOCUS33722 [CAO1515881.1]
  DRMASY87EN1_LOCUS33984 [CAO1520524.1]
  DRMASY87EN2_LOCUS11334 [CAO1470179.1]
  DRMASY87EN1_LOCUS27004 [CAO1509465.1]
  DRMASY87EN2_LOCUS3319 [CAO1455136.1]
  DRMASY87EN2_LOCUS3913 [CAO1455730.1]
  DRMASY87EN1_LOCUS34779 [CAO1521319.1]
  DRMASY87EN2_LOCUS18046 [CAO1484307.1]
  DRMASY87EN2_LOCUS5677 [CAO1458319.1]
  DRMASY87EN2_LOCUS18106 [CAO1484427.1]
  DRMASY87EN2_LOCUS3076 [CAO1454893.1]
  DRMASY87EN2_LOCUS33784 [CAO1516005.1]
  DRMASY87EN2_LOCUS33600 [CAO1515638.1]
  DRMASY87EN1_LOCUS5818 [CAO1467439.1]
  DRMASY87EN1_LOCUS27109 [CAO1509675.1]
  DRMASY87EN2_LOCUS9064 [CAO1465490.1]
  DRMASY87EN1_LOCUS18306 [CAO1492220.1]
  DRMASY87EN1_LOCUS11517 [CAO1478516.1]
  DRMASY87EN2_LOCUS28734 [CAO1505548.1]
  DRMASY87EN2_LOCUS26727 [CAO1501230.1]
  DRMASY87EN1_LOCUS23526 [CAO1502690.1]
  DRMASY87EN1_LOCUS34117 [CAO1520657.1]
  DRMASY87EN1_LOCUS34171 [CAO1520711.1]
  DRMASY87EN2_LOCUS34395 [CAO1517227.1]
  DRMASY87EN2_LOCUS18776 [CAO1485641.1]
  DRMASY87EN1_LOCUS24697 [CAO1504904.1]
  DRMASY87EN1_LOCUS8395 [CAO1472697.1]
  DRMASY87EN2_LOCUS7350 [CAO1462057.1]
  DRMASY87EN1_LOCUS27590 [CAO1510423.1]
  DRMASY87EN1_LOCUS3191 [CAO1462614.1]
  DRMASY87EN1_LOCUS18987 [CAO1493582.1]
  DRMASY87EN2_LOCUS33788 [CAO1516013.1]
  DRMASY87EN1_LOCUS3531 [CAO1463126.1]
  DRMASY87EN1_LOCUS15560 [CAO1486749.1]
  DRMASY87EN2_LOCUS26455 [CAO1500685.1]
CBM43+CBM43
  DRMASY87EN1_LOCUS3515 [CAO1463110.1]
  DRMASY87EN2_LOCUS3393 [CAO1455210.1]
CBM45+CBM45
  DRMASY87EN2_LOCUS32398 [CAO1513077.1]
  DRMASY87EN2_LOCUS32399 [CAO1513079.1]
  DRMASY87EN1_LOCUS32758 [CAO1519298.1]
  DRMASY87EN1_LOCUS8664 [CAO1473235.1]
  DRMASY87EN1_LOCUS32757 [CAO1519297.1]
  DRMASY87EN1_LOCUS15850 [CAO1487329.1]
  DRMASY87EN2_LOCUS8532 [CAO1464426.1]
  DRMASY87EN2_LOCUS15637 [CAO1479245.1]
CBM45+CBM45+GH13
  DRMASY87EN2_LOCUS8394 [CAO1464267.1]
  DRMASY87EN1_LOCUS15693 [CAO1487015.1]
  DRMASY87EN2_LOCUS15489 [CAO1479085.1]
  DRMASY87EN1_LOCUS8526 [CAO1472959.1]
CBM48
  DRMASY87EN1_LOCUS17575 [CAO1490758.1]
  DRMASY87EN2_LOCUS6760 [CAO1460877.1]
  DRMASY87EN1_LOCUS34011 [CAO1520551.1]
  DRMASY87EN2_LOCUS9052 [CAO1465466.1]
  DRMASY87EN1_LOCUS33350 [CAO1519890.1]
  DRMASY87EN1_LOCUS24834 [CAO1505178.1]
  DRMASY87EN1_LOCUS6885 [CAO1469848.1]
  DRMASY87EN2_LOCUS20993 [CAO1489946.1]
  DRMASY87EN1_LOCUS27606 [CAO1510439.1]
  DRMASY87EN2_LOCUS17971 [CAO1484157.1]
  DRMASY87EN2_LOCUS8406 [CAO1464279.1]
  DRMASY87EN1_LOCUS4043 [CAO1463653.1]
  DRMASY87EN1_LOCUS9179 [CAO1474265.1]
  DRMASY87EN2_LOCUS24565 [CAO1497096.1]
  DRMASY87EN1_LOCUS16950 [CAO1489529.1]
  DRMASY87EN1_LOCUS18175 [CAO1491958.1]
  DRMASY87EN2_LOCUS7491 [CAO1462339.1]
  DRMASY87EN1_LOCUS8539 [CAO1472985.1]
  DRMASY87EN2_LOCUS33626 [CAO1515690.1]
  DRMASY87EN1_LOCUS14137 [CAO1483648.1]
  DRMASY87EN2_LOCUS27342 [CAO1502460.1]
  DRMASY87EN2_LOCUS29236 [CAO1506604.1]
  DRMASY87EN2_LOCUS16297 [CAO1480233.1]
  DRMASY87EN1_LOCUS24112 [CAO1503736.1]
  DRMASY87EN1_LOCUS15707 [CAO1487043.1]
  DRMASY87EN2_LOCUS32977 [CAO1514391.1]
  DRMASY87EN1_LOCUS21234 [CAO1497910.1]
  DRMASY87EN2_LOCUS17362 [CAO1482939.1]
  DRMASY87EN2_LOCUS3925 [CAO1455742.1]
  DRMASY87EN2_LOCUS13924 [CAO1475530.1]
  DRMASY87EN1_LOCUS29546 [CAO1514244.1]
  DRMASY87EN2_LOCUS23869 [CAO1495704.1]
  DRMASY87EN1_LOCUS16479 [CAO1488587.1]
  DRMASY87EN2_LOCUS15501 [CAO1479109.1]
  DRMASY87EN1_LOCUS7610 [CAO1471033.1]
  DRMASY87EN2_LOCUS273 (fragment) [CAO1452090.1]
CBM48+GH13
  DRMASY87EN2_LOCUS32300 [CAO1512883.1]
  DRMASY87EN1_LOCUS14615 [CAO1484604.1]
  DRMASY87EN1_LOCUS5934 [CAO1467555.1]
  DRMASY87EN2_LOCUS669 [CAO1452486.1]
  DRMASY87EN2_LOCUS9519 [CAO1466400.1]
  DRMASY87EN1_LOCUS32659 [CAO1519199.1]
  DRMASY87EN1_LOCUS10150 [CAO1476751.1]
  DRMASY87EN1_LOCUS23248 [CAO1502309.1]
  DRMASY87EN1_LOCUS9682 [CAO1475271.1]
  DRMASY87EN1_LOCUS754 [CAO1458132.1]
  DRMASY87EN2_LOCUS6161 [CAO1459703.1]
  DRMASY87EN2_LOCUS23001 [CAO1493983.1]
  DRMASY87EN2_LOCUS5799 [CAO1458563.1]
  DRMASY87EN2_LOCUS16740 [CAO1481119.1]
  DRMASY87EN1_LOCUS6293 [CAO1468664.1]
  DRMASY87EN2_LOCUS14394 [CAO1476202.1]
  DRMASY87EN2_LOCUS9957 [CAO1467897.1]
CBM50
  DRMASY87EN1_LOCUS17966 [CAO1491540.1]
  DRMASY87EN1_LOCUS19892 [CAO1495407.1]
  DRMASY87EN1_LOCUS10490 [CAO1477152.1]
  DRMASY87EN2_LOCUS18969 [CAO1485834.1]
  DRMASY87EN2_LOCUS20154 [CAO1488268.1]
  DRMASY87EN1_LOCUS13444 [CAO1482345.1]
  DRMASY87EN2_LOCUS13249 [CAO1474180.1]
  DRMASY87EN1_LOCUS19180 [CAO1493968.1]
  DRMASY87EN2_LOCUS19684 [CAO1487328.1]
  DRMASY87EN1_LOCUS34523 [CAO1521063.1]
  DRMASY87EN1_LOCUS18614 [CAO1492835.1]
  DRMASY87EN2_LOCUS17767 [CAO1483749.1]
  DRMASY87EN2_LOCUS10299 [CAO1468239.1]
  DRMASY87EN1_LOCUS20342 [CAO1496307.1]
CBM50+CBM50
  DRMASY87EN2_LOCUS25861 [CAO1499497.1]
  DRMASY87EN1_LOCUS26134 [CAO1507725.1]
CBM53+CBM53+CBM53+GT5
  DRMASY87EN2_LOCUS27224 [CAO1502224.1]
  DRMASY87EN1_LOCUS3923 [CAO1463518.1]
  DRMASY87EN1_LOCUS27488 [CAO1510321.1]
  DRMASY87EN2_LOCUS3805 [CAO1455622.1]
CBM57
  DRMASY87EN2_LOCUS26615 [CAO1501005.1]
  DRMASY87EN2_LOCUS26603 [CAO1500981.1]
  DRMASY87EN2_LOCUS26630 [CAO1501035.1]
CBM57+CBM57
  DRMASY87EN1_LOCUS26911 [CAO1509279.1]
CBM92+GH5
  DRMASY87EN1_LOCUS14170 [CAO1483714.1]
  DRMASY87EN2_LOCUS32230 [CAO1512742.1]
  DRMASY87EN2_LOCUS13952 [CAO1475586.1]
  DRMASY87EN1_LOCUS32587 [CAO1519127.1]
CBM95+GT92
  DRMASY87EN2_LOCUS26499 [CAO1500773.1]
  DRMASY87EN2_LOCUS3128 [CAO1454945.1]
  DRMASY87EN1_LOCUS3244 [CAO1462720.1]
  DRMASY87EN1_LOCUS26797 [CAO1509050.1]
CBMnc
  DRMASY87EN2_LOCUS26869 [CAO1501515.1]
  DRMASY87EN2_LOCUS5447 [CAO1457859.1]
  DRMASY87EN1_LOCUS34035 [CAO1520575.1]
  DRMASY87EN2_LOCUS309 [CAO1452126.1]
  DRMASY87EN2_LOCUS4647 [CAO1456464.1]
  DRMASY87EN2_LOCUS22847 [CAO1493675.1]
  DRMASY87EN1_LOCUS25619 [CAO1506695.1]
  DRMASY87EN1_LOCUS3568 [CAO1463163.1]
  DRMASY87EN2_LOCUS38 [CAO1451855.1]
  DRMASY87EN2_LOCUS25353 [CAO1498585.1]
  DRMASY87EN1_LOCUS9048 [CAO1474003.1]
  DRMASY87EN2_LOCUS22650 [CAO1493281.1]
  DRMASY87EN2_LOCUS3447 [CAO1455264.1]
  DRMASY87EN1_LOCUS26409 [CAO1508275.1]
  DRMASY87EN2_LOCUS8919 [CAO1465200.1]
  DRMASY87EN2_LOCUS3292 [CAO1455109.1]
  DRMASY87EN1_LOCUS26902 [CAO1509261.1]
  DRMASY87EN1_LOCUS3414 [CAO1463009.1]
  DRMASY87EN1_LOCUS1500 [CAO1459307.1]
  DRMASY87EN2_LOCUS26621 [CAO1501017.1]
  DRMASY87EN1_LOCUS5783 [CAO1467404.1]
  DRMASY87EN2_LOCUS26605 [CAO1500985.1]
  DRMASY87EN1_LOCUS32750 [CAO1519290.1]
  DRMASY87EN1_LOCUS26977 [CAO1509411.1]
  DRMASY87EN1_LOCUS26912 [CAO1509281.1]
  DRMASY87EN2_LOCUS26699 [CAO1501174.1]
  DRMASY87EN2_LOCUS26631 [CAO1501037.1]
  DRMASY87EN1_LOCUS31122 [CAO1517396.1]
  DRMASY87EN1_LOCUS394 [CAO1457412.1]
  DRMASY87EN2_LOCUS30793 [CAO1509718.1]
  DRMASY87EN2_LOCUS26871 [CAO1501519.1]
  DRMASY87EN1_LOCUS34209 [CAO1520749.1]
  DRMASY87EN1_LOCUS122 [CAO1456868.1]
  DRMASY87EN2_LOCUS22842 [CAO1493665.1]
  DRMASY87EN1_LOCUS5575 [CAO1467196.1]
  DRMASY87EN2_LOCUS32393 [CAO1513067.1]
  DRMASY87EN1_LOCUS30529 [CAO1516211.1]
  DRMASY87EN2_LOCUS26616 (fragment) [CAO1501007.1]
  DRMASY87EN2_LOCUS5647 [CAO1458259.1]
  DRMASY87EN2_LOCUS33650 [CAO1515738.1]
  DRMASY87EN2_LOCUS1412 [CAO1453229.1]
  DRMASY87EN1_LOCUS7749 [CAO1471172.1]
  DRMASY87EN2_LOCUS3445 [CAO1455262.1]
  DRMASY87EN1_LOCUS14705 [CAO1484784.1]
  DRMASY87EN2_LOCUS30215 [CAO1508563.1]
  DRMASY87EN2_LOCUS7627 [CAO1462611.1]
  DRMASY87EN2_LOCUS33822 [CAO1516080.1]
  DRMASY87EN1_LOCUS4769 [CAO1465765.1]
  DRMASY87EN1_LOCUS5785 [CAO1467406.1]
  DRMASY87EN2_LOCUS5648 [CAO1458261.1]
  DRMASY87EN1_LOCUS5784 [CAO1467405.1]
  DRMASY87EN2_LOCUS22840 [CAO1493661.1]
  DRMASY87EN1_LOCUS5786 [CAO1467407.1]
  DRMASY87EN2_LOCUS26868 [CAO1501513.1]
CBMnc+CBMnc
  DRMASY87EN1_LOCUS26903 [CAO1509263.1]
  DRMASY87EN1_LOCUS7771 [CAO1471194.1]
  DRMASY87EN2_LOCUS24352 [CAO1496670.1]
  DRMASY87EN1_LOCUS23103 [CAO1502019.1]
  DRMASY87EN1_LOCUS7392 [CAO1470815.1]
  DRMASY87EN1_LOCUS22893 [CAO1501598.1]
  DRMASY87EN1_LOCUS3696 [CAO1463291.1]
  DRMASY87EN1_LOCUS3567 [CAO1463162.1]
  DRMASY87EN2_LOCUS24721 [CAO1497408.1]
  DRMASY87EN2_LOCUS7652 [CAO1462661.1]
  DRMASY87EN2_LOCUS8151 [CAO1464024.1]
  DRMASY87EN2_LOCUS3577 [CAO1455394.1]
  DRMASY87EN2_LOCUS7278 [CAO1461913.1]
  DRMASY87EN1_LOCUS24987 [CAO1505483.1]
CBMnc+CBMnc+CBMnc
  DRMASY87EN2_LOCUS26619 [CAO1501013.1]
CBMnc+CBMnc+CBMnc+CBMnc
  DRMASY87EN1_LOCUS27138 [CAO1509731.1]
CBMnc+CBMnc+CBMnc+CBMnc+GH10
  DRMASY87EN2_LOCUS31570 [CAO1511418.1]
  DRMASY87EN1_LOCUS12301 [CAO1480552.1]
  DRMASY87EN2_LOCUS12114 [CAO1471910.1]
  DRMASY87EN1_LOCUS31898 [CAO1518438.1]
CBMnc+GH10
  DRMASY87EN2_LOCUS25663 [CAO1499101.1]
  DRMASY87EN1_LOCUS2468 [CAO1461168.1]
  DRMASY87EN1_LOCUS26039 [CAO1507536.1]
  DRMASY87EN2_LOCUS2375 [CAO1454192.1]
  DRMASY87EN1_LOCUS2572 [CAO1461376.1]
  DRMASY87EN1_LOCUS25927 [CAO1507311.1]